Pathway: Carotenoid biosynthesis - Thermosynechococcus vestitus
KEGG pathway tel00906
Organism: Thermosynechococcus vestitus (Prokaryotes > Bacteria > Cyanobacteriota > Thermosynechococcus)
Genes are placed on KEGG's reference pathway by orthology. The organism may not use every step.
Class: Metabolism > Metabolism of terpenoids and polyketides

Zeaxanthin biosynthesis, lycopene => beta-carotene => zeaxanthin (module M01045, complete in this genome)
Step 1: Lycopene <=> gamma-Carotene (R05341, EC 5.5.1.19). Catalysed by lycopene cyclase CruA: ORF_ID:tlr1139 (tlr1139).
Step 2: gamma-Carotene <=> beta-Carotene (R03824, EC 5.5.1.19). Catalysed by lycopene cyclase CruA: ORF_ID:tlr1139.
Step 3: beta-Carotene => beta-Cryptoxanthin. beta-Carotene + 2 Reduced ferredoxin + H+ + Oxygen <=> beta-Cryptoxanthin + 2 Oxidized ferredoxin + H2O (R07558, EC 1.14.13.-). Catalysed by beta-carotene hydroxylase: crtR (tlr1900).
Step 4: beta-Cryptoxanthin => Zeaxanthin. beta-Cryptoxanthin + 2 Reduced ferredoxin + H+ + Oxygen <=> Zeaxanthin + 2 Oxidized ferredoxin + H2O (R07559, EC 1.14.13.-). Catalysed by beta-carotene hydroxylase: crtR.

Lycopene biosynthesis, geranylgeranyl-PP => lycopene (module M00097, partly present)
Step 1: Geranylgeranyl diphosphate => Prephytoene diphosphate. 2 Geranylgeranyl diphosphate <=> Diphosphate + Prephytoene diphosphate (R02065, EC 2.5.1.32). Catalysed by 15-cis-phytoene synthase: pys (tll1560).
Step 2: Prephytoene diphosphate => 15-cis-Phytoene. Prephytoene diphosphate <=> Diphosphate + 15-cis-Phytoene (R04218, EC 2.5.1.32). Catalysed by 15-cis-phytoene synthase: pys.
Step 3: 15-cis-Phytoene => 15,9'-dicis-Phytofluene. 15-cis-Phytoene + Plastoquinone <=> 15,9'-dicis-Phytofluene + Plastoquinol (R09653, EC 1.3.5.5). Catalysed by 15-cis-phytoene desaturase: pds (tll1561).
Step 4: 15,9'-dicis-Phytofluene => 9,15,9'-tricis-zeta-Carotene. 15,9'-dicis-Phytofluene + Plastoquinone <=> 9,15,9'-tricis-zeta-Carotene + Plastoquinol (R09654, EC 1.3.5.5). Catalysed by 15-cis-phytoene desaturase: pds.
Step 5: 9,15,9'-tricis-zeta-Carotene <=> 9,9'-dicis-zeta-Carotene (R09655, EC 5.2.1.12). Catalysed by zeta-carotene isomerase: ORF_ID:tll0146 (tll0146).
Step 6: 9,9'-dicis-zeta-Carotene => 7,9,9'-tricis-Neurosporene. 9,9'-dicis-zeta-Carotene + Quinone <=> 7,9,9'-tricis-Neurosporene + Hydroquinone (R09656, EC 1.3.5.6). Catalysed by zeta-carotene desaturase: crtQ (tll0337).
Step 7: 7,9,9'-tricis-Neurosporene => 7,9,7',9'-tetracis-Lycopene. 7,9,9'-tricis-Neurosporene + Quinone <=> 7,9,7',9'-tetracis-Lycopene + Hydroquinone (R09658, EC 1.3.5.6). Catalysed by zeta-carotene desaturase: crtQ.
Step 8: 7,9,7',9'-tetracis-Lycopene => Lycopene. Reaction R07512. No gene is listed for this step.
Step 9: From the product of step 2: 15-cis-Phytoene => all-trans-Phytofluene. Reaction R09692. No gene is listed for this step.
Step 10: all-trans-Phytofluene => all-trans-zeta-Carotene. all-trans-Phytofluene + Acceptor <=> all-trans-zeta-Carotene + Reduced acceptor (R04787, EC 1.3.5.5). Catalysed by 15-cis-phytoene desaturase: pds.
Step 11: all-trans-zeta-Carotene => all-trans-Neurosporene. all-trans-zeta-Carotene + Reduced acceptor + Oxygen <=> all-trans-Neurosporene + 2 H2O + Acceptor (R04798, EC 1.3.5.6). Catalysed by zeta-carotene desaturase: crtQ.
Step 12: all-trans-Neurosporene => Lycopene. all-trans-Neurosporene + Reduced acceptor + Oxygen <=> Lycopene + Acceptor + 2 H2O (R04800, EC 1.3.5.6). Catalysed by zeta-carotene desaturase: crtQ.

Further reactions
* Prephytoene diphosphate => 15-cis-Phytoene. Prephytoene diphosphate <=> all-trans-Phytoene + Diphosphate (R07270, EC 2.5.1.32). Catalysed by 15-cis-phytoene synthase: pys.
* 15-cis-Phytoene => all-trans-Phytofluene. all-trans-Phytoene + Acceptor <=> all-trans-Phytofluene + Reduced acceptor (R04786, EC 1.3.5.5). Catalysed by 15-cis-phytoene desaturase: pds.
* (2'S)-Deoxymyxol 2'-alpha-L-fucoside <=> (3R,2'S)-Myxol 2'-alpha-L-fucoside (R07556, EC 1.14.13.-). Catalysed by beta-carotene hydroxylase: crtR.
* (2'S)-Deoxymyxol 2'-(2,4-di-O-methyl-alpha-L-fucoside) <=> (3R,2'S)-Myxol 2'-(2,4-di-O-methyl-alpha-L-fucoside) (R07554, EC 1.14.13.-). Catalysed by beta-carotene hydroxylase: crtR.
* Echinenone => 3'-Hydroxyechinenone. Echinenone + 2 Reduced ferredoxin + H+ + Oxygen <=> 3'-Hydroxyechinenone + 2 Oxidized ferredoxin + H2O (R07561, EC 1.14.13.-). Catalysed by beta-carotene hydroxylase: crtR.

Compounds on the reference map, across all species
Geranylgeranyl diphosphate; trans,trans-Farnesyl diphosphate; beta-Carotene; Prephytoene diphosphate; Presqualene diphosphate; all-trans-Phytoene; all-trans-Phytofluene; 15-cis-Phytoene; all-trans-zeta-Carotene; all-trans-Neurosporene; Lycopene; alpha-Carotene; beta-Zeacarotene; gamma-Carotene; Abscisate; Zeaxanthin; Antheraxanthin; Astaxanthin; Canthaxanthin; Capsanthin; Capsorubin; delta-Carotene; Zeinoxanthin; beta-Cryptoxanthin; Echinenone; Lutein; Neoxanthin; Neurosporaxanthin; Torulene; Violaxanthin; Strigol; Phaseic acid; 9'-cis-Neoxanthin; 9-cis-Violaxanthin; Xanthoxin; Xanthoxic acid; Abscisic aldehyde; Abscisic alcohol; 8'-Hydroxyabscisate; 9,9'-dicis-zeta-Carotene; 7,9,7',9'-tetracis-Lycopene; 1'-Hydroxy-gamma-carotene; 1'-Hydroxytorulene; 1'-Hydroxy-gamma-carotene glucoside; 1'-Hydroxy-gamma-carotene glucoside ester; 3,4-Dehydrolycopene; 3,4-Dehydrorhodopin; Anhydrorhodovibrin; Rhodovibrin; Hydroxyspirilloxanthin; Spirilloxanthin; 2-Ketospirilloxanthin; 2,2'-Diketospirilloxanthin; 3,4-Dihydroanhydrorhodovibrin; 3',4'-Dihydrorhodovibrin; 3,4,3',4'-Tetrahydrospirilloxanthin; Chloroxanthin; 3,4-Dihydrospheroidene; Demethylspheroidene; Spheroidene; Hydroxyspheroidene; Spheroidenone; Hydroxyspheroidenone; Chlorobactene; Hydroxychlorobactene; Hydroxychlorobactene glucoside; Hydroxychlorobactene glucoside ester; (2'S)-Deoxymyxol 2'-(2,4-di-O-methyl-alpha-L-fucoside); (3R,2'S)-Myxol 2'-(2,4-di-O-methyl-alpha-L-fucoside); (2'S)-Deoxymyxol 2'-alpha-L-fucoside; (3R,2'S)-Myxol 2'-alpha-L-fucoside; (3S,2'S)-4-Ketomyxol 2'-alpha-L-fucoside; Isorenieratene; 3'-Hydroxyechinenone; 3-Hydroxyechinenone; Phoenicoxanthin; Adonixanthin; Zeaxanthin diglucoside; Abscisic acid glucose ester; Dihydrophaseic acid; alpha-Cryptoxanthin; Thermocryptoxanthin; Thermozeaxanthin; Thermobiszeaxanthin; 4,4'-Diapophytoene; 4,4'-Diaponeurosporene; 4,4'-Diaponeurosporenic acid; Glucosyl-4,4'-diaponeurosporenoate; Staphyloxanthin; Rhodopinal; Rhodopinal glucoside; (2S,2'S)-Oscillol; (2S,2'S)-Oscillol 2,2'-di(alpha-L-fucoside); epsilon-Carotene; R.g.-Keto I; R.g.-Keto III; Thiothece-474; Okenone; Caloxanthin; Nostoxanthin; 7,8-Dihydro-beta-carotene; beta-Isorenieratene; Astaxanthin diester; Strigolactone ABC-rings; 5-Deoxystrigol; 7,9,9'-tricis-Neurosporene; 9,15,9'-tricis-zeta-Carotene; 15,9'-dicis-Phytofluene; 1-Hydroxy-1,2-dihydrolycopene; 4,4'-Diapolycopene; 4,4'-Diapolycopenedial; 4'-Apo-beta,psi-caroten-4'-al; 9-cis-beta-Carotene; 9-cis-10'-Apo-beta-carotenal; Carlactone; 4,4'-Diapolycopene-4,4'-dioate; Dihydroisopentenyldehydrorhodopin; Isopentenyldehydrorhodopin; Dihydrobisanhydrobacterioruberin; 1'-Hydroxy-1',2'-dihydro-beta,psi-caroten-4'-one; Bisanhydrobacterioruberin; Monoanhydrobacterioruberin; Bacterioruberin

Modules complete in this genome
* Zeaxanthin biosynthesis, lycopene => beta-carotene => zeaxanthin (M01045)

Related pathways
* Terpenoid backbone biosynthesis
